(S)-allantoin degradation in Streptomyces griseomycini

Class: Nitrogen metabolism. Proteins placed by automatic annotation (unreviewed entries).

Sub-pathway: (S)-ureidoglycolate from allantoate (aminidohydrolase route)
Step 1 of 1: allantoicase (EC 3.5.3.4). Genes: alc (FHS37_002925, A0A7W7LZF3)
  allantoate + H2O = (S)-ureidoglycolate + urea [RHEA:11016]
